L-tryptophan biosynthesis in Streptomyces shenzhenensis

Class: Amino-acid biosynthesis. Proteins placed by automatic annotation (unreviewed entries).

Sub-pathway: L-tryptophan from chorismate
Step 1 of 5: anthranilate synthase (EC 4.1.3.27). Genes: trpE (CTZ28_04925, A0A3M0IFG1)
  chorismate + L-glutamine = anthranilate + pyruvate + L-glutamate + H(+) [RHEA:21732]
Step 2 of 5: anthranilate phosphoribosyltransferase (EC 2.4.2.18). Genes: trpD (CTZ28_04430, A0A3M0IEF6)
  N-(5-phospho-beta-D-ribosyl)anthranilate + diphosphate = 5-phospho-alpha-D-ribose 1-diphosphate + anthranilate [RHEA:11768]
Step 3 of 5: phosphoribosylanthranilate isomerase (EC 5.3.1.24); 1-(5-phosphoribosyl)-5-[(5-phosphoribosylamino)methylideneamino]imidazole-4-carboxamide isomerase (EC 5.3.1.16). Genes: priA (CTZ28_04890, A0A3M0IG04)
  N-(5-phospho-beta-D-ribosyl)anthranilate = 1-(2-carboxyphenylamino)-1-deoxy-D-ribulose 5-phosphate [RHEA:21540]
  1-(5-phospho-beta-D-ribosyl)-5-[(5-phospho-beta-D-ribosylamino)methylideneamino]imidazole-4-carboxamide = 5-[(5-phospho-1-deoxy-D-ribulos-1-ylimino)methylamino]-1-(5-phospho-beta-D-ribosyl)imidazole-4-carboxamide [RHEA:15469]
Step 4 of 5: indole-3-glycerol-phosphate synthase (EC 4.1.1.48). Genes: trpC (CTZ28_04945, A0A3M0IY80)
  1-(2-carboxyphenylamino)-1-deoxy-D-ribulose 5-phosphate + H(+) = (1S,2R)-1-C-(indol-3-yl)glycerol 3-phosphate + CO2 + H2O [RHEA:23476]
Step 5 of 5: tryptophan synthase (EC 4.2.1.20). Genes: trpB (CTZ28_04955, A0A3M0IG15), trpA (CTZ28_04960, A0A3M0ILR8)
  (1S,2R)-1-C-(indol-3-yl)glycerol 3-phosphate + L-serine = D-glyceraldehyde 3-phosphate + L-tryptophan + H2O [RHEA:10532]
